Organism: Podarcis muralis. Proteins placed by automatic annotation (unreviewed entries).

Member: tRNA 4-demethylwyosine synthase (AdoMet-dependent) (EC 4.1.3.44). Genes: LOC114585394 (A0A670KJV8)
  N(1)-methylguanosine(37) in tRNA(Phe) + pyruvate + S-adenosyl-L-methionine = 4-demethylwyosine(37) in tRNA(Phe) + 5'-deoxyadenosine + L-methionine + CO2 + H2O [RHEA:36347]
Member: tRNA(Phe) 7-[(3-amino-3-carboxypropyl)-4-demethylwyosine(37)-N(4)]-methyltransferase (EC 2.1.1.282). Genes: TYW3 (A0A670IVT2)
  4-demethyl-7-[(3S)-3-amino-3-carboxypropyl]wyosine(37) in tRNA(Phe) + S-adenosyl-L-methionine = 7-[(3S)-3-amino-3-carboxypropyl]wyosine(37) in tRNA(Phe) + S-adenosyl-L-homocysteine + H(+) [RHEA:36635]
Member: tRNA(Phe) [7-(3-amino-3-carboxypropyl)wyosine(37)-O]-methyltransferase (EC 2.1.1.290); tRNA(Phe) {7-[3-amino-3-(methoxycarbonyl)propyl]wyosine(37)-N}-methoxycarbonyltransferase (EC 2.3.1.231). Genes: LCMT2 (A0A670HTV8)
  7-[(3S)-3-amino-3-carboxypropyl]wyosine(37) in tRNA(Phe) + S-adenosyl-L-methionine = 7-[(3S)-(3-amino-3-methoxycarbonyl)propyl]wyosine(37) in tRNA(Phe) + S-adenosyl-L-homocysteine [RHEA:36903]
  7-[(3S)-(3-amino-3-methoxycarbonyl)propyl]wyosine(37) in tRNA(Phe) + S-adenosyl-L-methionine + CO2 = wybutosine(37) in tRNA(Phe) + S-adenosyl-L-homocysteine + 2 H(+) [RHEA:37119]
Member: tRNA(Phe) {7-[3-amino-3-(methoxycarbonyl)propyl]wyosine(37)-N}-methoxycarbonyltransferase (EC 2.3.1.231); tRNA(Phe) [7-(3-amino-3-carboxypropyl)wyosine(37)-O]-methyltransferase (EC 2.1.1.290). Genes: LCMT2 (A0A670HTY1)
  7-[(3S)-(3-amino-3-methoxycarbonyl)propyl]wyosine(37) in tRNA(Phe) + S-adenosyl-L-methionine + CO2 = wybutosine(37) in tRNA(Phe) + S-adenosyl-L-homocysteine + 2 H(+) [RHEA:37119]
  7-[(3S)-3-amino-3-carboxypropyl]wyosine(37) in tRNA(Phe) + S-adenosyl-L-methionine = 7-[(3S)-(3-amino-3-methoxycarbonyl)propyl]wyosine(37) in tRNA(Phe) + S-adenosyl-L-homocysteine [RHEA:36903]

Pathway: wybutosine-tRNA(Phe) biosynthesis (trna modification) in Podarcis muralis.
